5-phospho-alpha-D-ribose 1-diphosphate biosynthesis in Planktothrix rubescens CCAP 1459/22

Class: Metabolic intermediate biosynthesis. Proteins placed by automatic annotation (unreviewed entries).

Sub-pathway: 5-phospho-alpha-D-ribose 1-diphosphate from D-ribose 5-phosphate (route I)
Step 1 of 1: ribose-phosphate diphosphokinase (EC 2.7.6.1). Genes: prs (PLAN_30073, A0A6J7ZKP1)
  D-ribose 5-phosphate + ATP = 5-phospho-alpha-D-ribose 1-diphosphate + AMP + H(+) [RHEA:15609]
